ECE1
Organism: Homo sapiens
Evidence: text mining, prediction, high-throughput screens or automatic expansion of pathway diagrams; not curated as such by hand
Identifier: P42892
Protein name: Endothelin-converting enzyme 1

Text-mined or predicted regulation:
- E2F1 (Transcription factor E2F1) regulates transcription of ECE1 [ENCODE-proximal, PAZAR, DoRothEA confidence D; PMID 21310950]
- E2F4 (Transcription factor E2F4) regulates transcription of ECE1 [PAZAR, DoRothEA confidence D; PMID 21247883]
- GATA2 (Endothelial transcription factor GATA-2) regulates transcription of ECE1 [ENCODE-proximal, PAZAR, DoRothEA confidence D; PMID 21808000]
- KDM5D (Lysine-specific demethylase 5D) induces transcription of ECE1 [ExTRI; PMID 9595399]
- Transcription factors without a cited paper, each regulates transcription of ECE1: ADNP, AR, ARID3A, ARNT, ASCL1, ATF3, ATF7, BCL6, BHLHE40, CREB1, CREM, CTCFL, CUX1, ELF1, ELF3, ESRRA, FLI1, FOSL2, FOXA2, FOXK2, FOXM1, FOXP2, GATA1, GFI1B, GRHL2, HHEX, HIF1A, HNF4G, HOXA9, HSF1, IKZF1, IRF1, JUN, KDM5B, KLF1, KLF6, MAF, MAFB, MAFF, MAFG, MAZ, MEIS1, MEIS2, MXI1, MYB, MYC, MYCN, NEUROD1, NFATC1, NFE2, NFE2L2, NFKB1, NFKB2, NFYA, NFYB, NR1H2, NR2F1, NR2F2, NR2F6, NR3C1, NR5A2, PBX2, PBX3, PDX1, PGR, PKNOX1, PPARG, RBPJ, RELA, REST, RFX5, RUNX1, RUNX2, RXRA, SMAD1, SMAD3, SNAI2, SREBF2, TAL1, TBX21, TCF12, TCF3, TCF7, TCF7L2, TEAD1, TEAD4, TERF1, TFAP2A, TFAP4, TFDP1, THAP1, TP53, TP63, TWIST1, ZEB1, ZEB2, ZHX1, ZKSCAN1, ZNF143, ZNF175, ZNF207, ZNF217, ZNF24, ZNF384, ZNF750, ZNF92 [ReMap, DoRothEA confidence D]; CEBPA, HNF4A, MITF, PRDM14, TFAP2C [PAZAR, ReMap, DoRothEA confidence B]; CEBPB, ERG, MNT, NFIC, RARA, STAT5A, STAT5B, ZBED1 [ARACNe-GTEx, ReMap, DoRothEA confidence C]; CEBPD, KLF5, SPIB [HOCOMOCO, ReMap, DoRothEA confidence C]; CTCF, FOS [ENCODE-distal, PAZAR, ReMap, DoRothEA confidence B]; E2F6, EP300, HDAC2, JUNB, MAFK, TAF1, USF1 [ENCODE-distal]; EBF1 [ENCODE-proximal, ReMap, DoRothEA confidence D]; EGR1, STAT1 [HOCOMOCO, PAZAR, ReMap, DoRothEA confidence B]; EPAS1 [ARACNe-GTEx, PAZAR, DoRothEA confidence D]; FOSL1, GABPA, JUND, MAX, SP1, YY1, ZNF263 [ENCODE-distal, ReMap, DoRothEA confidence D]; FOXA1, FOXP1 [PAZAR, DoRothEA confidence D]; GATA3 [JASPAR, PAZAR, ReMap, DoRothEA confidence B]; KLF4 [HOCOMOCO, JASPAR, ReMap, DoRothEA confidence C]; KLF9, MYOD1 [JASPAR, ReMap, DoRothEA confidence C]; SPI1 [ENCODE-proximal, HOCOMOCO, PAZAR, ReMap, DoRothEA confidence B]; ZBTB7A [ARACNe-GTEx, ENCODE-distal, ReMap, DoRothEA confidence C]